LPS O-antigen biosynthesis in Microbulbifer marinus

Class: Bacterial outer membrane biogenesis. Proteins placed by automatic annotation (unreviewed entries).

Member: dTDP-4-dehydrorhamnose reductase (EC 1.1.1.133). Genes: SAMN05216562_2682 (A0A1H4ABX7), SAMN05216562_2696 (A0A1H4ACC6), SAMN05216562_3320 (A0A1H4BJK2)
  dTDP-beta-L-rhamnose + NADP(+) = dTDP-4-dehydro-beta-L-rhamnose + NADPH + H(+) [RHEA:21796]
